Fatty Acid Degradation in Enterobacter wuhouensis
Subsystem of 2529381.3 (emmamglass/ProbioticsAndWomensHealth), a genome-scale metabolic model of Enterobacter wuhouensis. It holds 11 reactions and 20 genes.
The model file names no subsystems; reactions are grouped by the subsystem or pathway that their identifiers have in BiGG, VMH, KEGG or MetaCyc, so a group may be only a fragment of its pathway.
Gene identifiers with a prefix, such as sei:SPC_4090, appear to be sequence matches in KEGG and can belong to other species.

1. cis,cis-3,6-Dodecadienoyl-CoA delta3-cis-delta2-trans-isomerase (rxn03254_c), EC 5.3.3.8
   cis,cis-3,6-Dodecadienoyl-CoA ⇌ trans,cis-Lauro-2,6-dienoyl-CoA  (cytosol)
   Genes: sei:SPC_4090 or eau:DI57_19555

2. Acetyl-Coa C-Acyltransferase, Putative / 3-Ketoacyl-Coa Thiolase, Putative (rxn31210_c), EC 2.3.1.9
   2 Acetyl-CoA ⇌ CoA + Acetoacetyl-CoA  (cytosol)
   Genes: ebg:FAI37_06410 or elg:BH714_21480

3. Long-Chain-3-Hydroxyacyl-Coa Dehydrogenase (rxn27455_c), EC 1.1.1.211, 1.1.1.35
   NAD + (S)-3-Hydroxybutyryl-CoA ⇌ Acetoacetyl-CoA + NADH + H+  (cytosol)
   Genes: sei:SPC_4090 or ecle:ECNIH2_16265 or eau:DI57_19555

4. primary_alcohol:NAD+ oxidoreductase (rxn05871_c), EC 1.1.1.1, 1.1.1.71
   1-Alcohol + NAD ⇌ NADH + H+ + RCHO  (cytosol)
   Genes: enl:A3UG_10880 or acac:EYQ97_13520 or reh:H16_B1699 or reh:H16_B0517 or ecln:ECNIH4_10155 or gfe:Gferi_05060 or hya:HY04AAS1_1631 or exf:BFV63_11390 or eclx:LI66_22400

5. Aldehyde:NAD+ oxidoreductase (rxn15053_c), EC 1.2.1.3, 1.2.1.5
   H2O + NAD + RCHO ⇌ Fatty acid + NADH + 2 H+  (cytosol)
   Genes: eclz:LI64_02915

6. Butanoyl-CoA:oxygen 2-oxidoreductase (rxn31412_c), EC 1.3.3.6, 1.3.8.1, 1.3.99.-
   FAD + Butyryl-CoA ⇌ FADH2 + Crotonyl-CoA  (cytosol)
   Genes: eau:DI57_14285 or bpt:Bpet0839

7. Probable Enoyl-Coa Hydratase/Isomerase (rxn34630_c), EC 4.2.1.-, 4.2.1.17, 4.2.1.55
   Crotonyl-CoA + H2O ⇌ (S)-3-Hydroxybutyryl-CoA  (cytosol)
   Genes: sei:SPC_4090 or pset:THL1_3536 or dex:HWD60_13890 or ecle:ECNIH2_16265 or ebg:FAI37_18920 or eau:DI57_19555

8. (S)-3-Hydroxybutanoyl-CoA 3-epimerase (rxn02345_c), EC 5.1.2.3
   (S)-3-Hydroxybutyryl-CoA ⇌ (R)-3-Hydroxybutanoyl-CoA  (cytosol)
   Genes: sei:SPC_4090 or ecle:ECNIH2_16265 or eau:DI57_19555

9. Lauroyl-CoA:(acceptor) 2,3-oxidoreductase (rxn31441_c), EC 1.3.3.6, 1.3.99.-, 1.3.99.13
   FADH2 + (2E)-Dodecenoyl-CoA → Lauroyl-CoA + FAD  (cytosol)
   Genes: eau:DI57_14285 or bpt:Bpet0839

10. Octanoyl-CoA:oxygen 2-oxidoreductase (rxn31439_c), EC 1.3.3.6, 1.3.99.-, 1.3.99.13
   FADH2 + (2E)-Octenoyl-CoA → Octanoyl-CoA + FAD  (cytosol)
   Genes: eau:DI57_14285 or bpt:Bpet0839

11. Decanoyl-CoA:(acceptor) 2,3-oxidoreductase (rxn31451_c), EC 1.3.3.6, 1.3.99.-, 1.3.99.13
   FADH2 + (2E)-Decenoyl-CoA → Decanoyl-CoA + FAD  (cytosol)
   Genes: eau:DI57_14285 or bpt:Bpet0839